Pathway: Protein export - Malaciobacter halophilus
KEGG pathway ahs03060
Organism: Malaciobacter halophilus (Prokaryotes > Bacteria > Campylobacterota > Malaciobacter)
Derived from the reference map by orthology, which does not show that the pathway is active here.
Class: Genetic Information Processing > Folding, sorting and degradation

[Genes]
* secY (AHALO_0885): preprotein translocase SecYEG, SecY subunit [K03076]
* secE (AHALO_2220): preprotein translocase SecYEG, SecE subunit [K03073]
* secG (AHALO_2665): preprotein translocase SecYEG, SecG subunit [K03075]
* secD (AHALO_0455): protein-export membrane protein SecD [K03072]
* secF (AHALO_0456): protein-export membrane protein SecF [K03074]
* yajC (AHALO_0454): preprotein translocase subunit YajC [K03210]
* oxaA (AHALO_1996): membrane protein insertase, YidC/Oxa1 family [K03217]
* secA (AHALO_1590): preprotein translocase, SecA subunit [K03070; EC 7.4.2.8]
* ffh (AHALO_2166): signal recognition particle protein [K03106; EC 3.6.5.4]
* srpB (AHALO_0012): bacterial signal recognition particle RNA (4.5S RNA) [K01983]
* ftsY (AHALO_1755): cell division protein FtsY [K03110]
* AHALO_0257: twin arginine translocation system, TatA/E family protein [K03116]
* tatB (AHALO_1520): twin arginine translocation system, TatB protein [K03117]
* tatC (AHALO_1521): twin arginine translocation system, TatC protein [K03118]
* lepB (AHALO_0773): leader peptidase (signal peptidase I) [K03100; EC 3.4.21.89]
* lspA (AHALO_0195): prolipoprotein signal peptidase II [K03101; EC 3.4.23.36]
